Organism: Cenchrus purpureus
Source: MapMan bin assignment (PLAZA 5.0)

CERK1-LYK5 chitin receptor complex (4):
GWHGAORA012161 GWHGAORA037138 GWHGAORA045057 GWHGAORA007601

Chitin receptor protein kinase (4):
GWHGAORA007333, GWHGAORA026127, GWHGAORA054311, GWHGAORA048463

Protein kinase (7):
GWHGAORA005756, GWHGAORA023229, GWHGAORA023802, GWHGAORA030282, GWHGAORA046174, GWHGAORA059233, GWHGAORA061477

MapMan bin: External stimuli response > pathogen > pattern-triggered immunity (PTI) network > fungal elicitor response
Identifier: 26.9.1.2
Parent bin: External stimuli response > pathogen > pattern-triggered immunity (PTI) network
Child terms with annotated genes: External stimuli response > pathogen > pattern-triggered immunity (PTI) network > fungal elicitor response > CERK1-LYK5 chitin receptor complex (4); External stimuli response > pathogen > pattern-triggered immunity (PTI) network > fungal elicitor response > chitin receptor protein kinase (CEBiP) (4); External stimuli response > pathogen > pattern-triggered immunity (PTI) network > fungal elicitor response > protein kinase (PBL27/RLCK185) (7)
